Reactions with no subsystem in Pseudoxanthobacter soli DSM 19599
Subsystem of EMBL GEMs Pseudoxanthobacter soli DSM 19599, a genome-scale metabolic model of Pseudoxanthobacter soli DSM 19599. It holds 18 reactions and 17 genes.

1. Alcohol dehydrogenase (propanol), EC 1.1.1.202
   NAD+ + 1-Propanol ⇌ H+ + NADH + Propanal  (cytosol)
   Genes: WP_073626857.1 or WP_073629172.1

2. Arsenate reductase (thioredoxin), EC 1.20.4.4
   Arsenate + Reduced thioredoxin → Arsenite + H2O + Oxidized thioredoxin  (cytosol)
   Genes: WP_073626442.1

3. 3 hydroxyacyl CoA dehydratase  3 hydroxydodecanoyl CoA
   (S)-3-Hydroxydodecanoyl-CoA ⇌ H2O + Trans Dodec 2 enoyl CoA  (cytosol)
   Genes: WP_084564758.1

4. Glutaredoxin reductase, EC 1.8.4.2
   Glutaredoxin (oxidized) + 2 Reduced glutathione → Glutaredoxin (reduced) + Oxidized glutathione  (cytosol)
   Genes: WP_073625203.1 or WP_073628030.1

5. SCYSSL
   2 Reduced glutathione + S-Sulfo-L-cysteine ⇌ L-Cysteine + Oxidized glutathione + H+ + Sulfite  (cytosol)

6. Cysteine lyase (nadph)
   L-Cysteine + H+ + NADPH → L-Alanine + Hydrogen sulfide + NADP+  (cytosol)
   Genes: WP_073632665.1

7. Biomass reaction
   0.000215957 10-Formyltetrahydrofolate + 0.497466 L-Alanine + 0.000215957 S-Adenosyl-L-methionine + 0.286451 L-Arginine + 0.233442 L-Asparagine + 0.233442 L-Aspartate + 52.4155 ATP + 0.00504062 Calcium + 0.00504062 Chloride + 0.000557809 CoA + 9.68419e-05 Co2+ + 0.129292 CTP + 0.000686609 Cu2+ + 0.0886878 L-Cysteine + 0.0253397 DATP + 0.0261638 DCTP + 0.0261638 DGTP + 0.0253397 DTTP + 0.000215957 FAD + 0.00650293 Fe2+ + 0.00756142 Fe3+ + 0.254849 L-Glutamine + 0.254849 L-Glutamate + 0.59329 Glycine + 0.208303 GTP + 47.0666 H2O + 0.0917461 L-Histidine + 0.281354 L-Isoleucine + 0.189029 Potassium + 0.436303 L-Leucine + 0.332324 L-Lysine + 0.148832 L-Methionine + 0.00840103 Magnesium + 0.000215957 5,10-Methylenetetrahydrofolate + 0.000669178 Mn2+ + 9.68419e-05 Menaquinol 8 + 0.00177318 NAD+ + 0.000432883 NADP+ + 0.179414 L-Phenylalanine + 0.214074 L-Proline + 0.000215957 Pyridoxal 5'-phosphate + 0.000215957 Riboflavin + 0.208977 L-Serine + 0.004201 Sulfate + 0.000215957 5,6,7,8-Tetrahydrofolate + 0.000215957 Thiamine diphosphate + 0.245675 L-Threonine + 0.0550478 L-Tryptophan + 0.133541 L-Tyrosine + 0.0968419 Undecaprenyl-diphospho-N-acetylmuramoyl-(N-acetylglucosamine)-L-ala-D-glu-meso-2,6-diaminopimeloyl-D-ala-D-ala + 0.139553 UTP + 0.409798 L-Valine + 0.000330231 Zinc → 52.2462 ADP + 52.2462 H+ + 52.242 Phosphate + 0.749462 Diphosphate  (cytosol)

8. 3 hydroxyacyl CoA dehydrogenase  acetoacetyl CoA
   Acetoacetyl-CoA + H+ + NADH ⇌ NAD+ + S 3 Hydroxybutyryl CoA  (cytosol)
   Genes: WP_073626951.1

9. 3 hydroxyacyl CoA dehydratase  3 hydroxybutanoyl CoA
   S 3 Hydroxybutyryl CoA ⇌ Crotonoyl-CoA + H2O  (cytosol)
   Genes: WP_084564758.1

10. HOPNTAL3, EC 4.1.3.39
   4-Hydroxy-2-oxopentanoate → Acetaldehyde + Pyruvate  (cytosol)
   Genes: WP_073631277.1

11. Alcohol dehydrogenase (ethanol, NADP), EC 1.1.1.71
   Acetaldehyde + H+ + NADPH → Ethanol + NADP+  (cytosol)
   Genes: WP_073626167.1

12. IMP cyclohydrolase, EC 3.5.4.10
   5-Formamido-1-(5-phospho-D-ribosyl)imidazole-4-carboxamide → H2O + IMP  (cytosol)
   Genes: WP_073629397.1

13. Nicotinate phosphoribosyltransferase
   Nicotinate D-ribonucleotide + Diphosphate ⇌ H+ + Nicotinate + 5-Phospho-alpha-D-ribose 1-diphosphate  (cytosol)

14. NADH oxidase, EC 1.6.3.3
   H+ + NADH + O2 → Hydrogen peroxide + NAD+  (cytosol)
   Genes: WP_073630439.1 and WP_073630900.1

15. Phosphoglycerate kinase
   3-Phospho-D-glyceroyl phosphate + ADP ⇌ 3-Phospho-D-glycerate + ATP  (cytosol)
   Genes: WP_073626187.1

16. Phosphoglycerate mutase, EC 5.4.2.12
   3-Phospho-D-glycerate ⇌ D-Glycerate 2-phosphate  (cytosol)
   Genes: WP_073632574.1

17. Succinyldiaminopimelate transaminase, EC 2.6.1.17
   L-Glutamate + N-Succinyl-2-L-amino-6-oxoheptanedioate → 2-Oxoglutarate + N-Succinyl-LL-2,6-diaminoheptanedioate  (cytosol)
   Genes: WP_073628086.1

18. Xylose isomerase, EC 5.3.1.5
   D-Fructose → D-Glucose  (cytosol)
   Genes: WP_073626390.1